# Pyrimidine metabolism - Paenibacillus chitinolyticus
KEGG pathway pchi00240
Organism: Paenibacillus chitinolyticus (Prokaryotes > Bacteria > Bacilli > Paenibacillus)
Genes are placed on KEGG's reference pathway by orthology. The organism may not use every step.
Class: Metabolism > Nucleotide metabolism

## Pyrimidine deoxyribonucleotide biosynthesis, UDP => dTTP (module M00938, complete in this genome)
1. UDP => dUDP. dUDP + Thioredoxin disulfide + H2O <=> Thioredoxin + UDP (R02018, EC 1.17.4.1). Catalysed by ribonucleoside-diphosphate reductase alpha chain: PC41400_10415, PC41400_10465, PC41400_15090, PC41400_27855; ribonucleoside-diphosphate reductase beta chain: nrdF (PC41400_10470), nrdF (PC41400_15095), nrdF (PC41400_27860).
2. dUDP <=> dUTP. ATP + dUDP <=> ADP + dUTP (R02331, EC 2.7.4.6). Catalysed by nucleoside-diphosphate kinase: PC41400_11790.
3. dUTP => dUMP. dUTP + H2O <=> dUMP + Diphosphate (R02100, EC 3.6.1.23). Catalysed by dUTP diphosphatase: PC41400_21165.
4. dUMP => dTMP. dUMP + 5,10-Methylenetetrahydrofolate <=> Dihydrofolate + dTMP (R02101, EC 2.1.1.45). Catalysed by thymidylate synthase: PC41400_06740, PC41400_15110.
5. dTMP => dTDP. ATP + dTMP <=> ADP + dTDP (R02094, EC 2.7.4.9). Catalysed by dTMP kinase: PC41400_03005, PC41400_14865.
6. dTDP <=> dTTP. ATP + dTDP <=> ADP + dTTP (R02093, EC 2.7.4.6). Catalysed by nucleoside-diphosphate kinase: PC41400_11790.

## Pyrimidine ribonucleotide biosynthesis, UMP => UDP/UTP,CDP/CTP (module M00052, complete in this genome)
1. UMP <=> UDP. ATP + UMP <=> ADP + UDP (R00158, EC 2.7.4.22). Catalysed by uridylate kinase: PC41400_04600, PC41400_21270.
2. UDP <=> UTP. ATP + UDP <=> ADP + UTP (R00156, EC 2.7.4.6). Catalysed by nucleoside-diphosphate kinase: PC41400_11790.
3. UTP => CTP. ATP + UTP + Ammonia <=> ADP + Orthophosphate + CTP (R00571, EC 6.3.4.2). Catalysed by CTP synthase: PC41400_29420. Alternatively: ATP + UTP + L-Glutamine + H2O <=> ADP + Orthophosphate + CTP + L-Glutamate (R00573, EC 6.3.4.2). Catalysed by CTP synthase: PC41400_29420.
4. CTP <=> CDP. ATP + CDP <=> ADP + CTP (R00570, EC 2.7.4.6). Catalysed by nucleoside-diphosphate kinase: PC41400_11790.

## Deoxyribonucleotide biosynthesis, ADP/GDP/CDP/UDP => dATP/dGTP/dCTP/dUTP (module M00053, complete in this genome)
1. ADP => dADP. dADP + Thioredoxin disulfide + H2O <=> Thioredoxin + ADP (R02017, EC 1.17.4.1). Catalysed by ribonucleoside-diphosphate reductase alpha chain: PC41400_10415, PC41400_10465, PC41400_15090, PC41400_27855; ribonucleoside-diphosphate reductase beta chain: nrdF.
2. dADP => dATP. ATP + dADP <=> ADP + dATP (R01137, EC 2.7.4.6). Catalysed by nucleoside-diphosphate kinase: PC41400_11790.
3. New starting compound: GDP => dGDP. dGDP + Thioredoxin disulfide + H2O <=> GDP + Thioredoxin (R02019, EC 1.17.4.1). Catalysed by ribonucleoside-diphosphate reductase alpha chain: PC41400_10415, PC41400_10465, PC41400_15090, PC41400_27855; ribonucleoside-diphosphate reductase beta chain: nrdF.
4. dGDP => dGTP. ATP + dGDP <=> ADP + dGTP (R01857, EC 2.7.4.6). Catalysed by nucleoside-diphosphate kinase: PC41400_11790.
5. New starting compound: CDP => dCDP. dCDP + Thioredoxin disulfide + H2O <=> Thioredoxin + CDP (R02024, EC 1.17.4.1). Catalysed by ribonucleoside-diphosphate reductase alpha chain: PC41400_10415, PC41400_10465, PC41400_15090, PC41400_27855; ribonucleoside-diphosphate reductase beta chain: nrdF.
6. dCDP <=> dCTP. ATP + dCDP <=> ADP + dCTP (R02326, EC 2.7.4.6). Catalysed by nucleoside-diphosphate kinase: PC41400_11790.
7. New starting compound: UDP => dUDP. Reaction R02018 (PC41400_10415, PC41400_10465, PC41400_15090, PC41400_27855, nrdF), as in step 1 of module M00938.
8. dUDP <=> dUTP. Reaction R02331 (PC41400_11790), as in step 2 of module M00938.

## De novo pyrimidine biosynthesis, glutamine (+ PRPP) => UMP (module M00051, partly present)
1. L-Glutamine => Carbamoyl phosphate. 2 ATP + L-Glutamine + HCO3- + H2O <=> 2 ADP + Orthophosphate + L-Glutamate + Carbamoyl phosphate (R00575, EC 6.3.5.5). Catalysed by carbamoyl-phosphate synthase large subunit: PC41400_22665; carbamoyl-phosphate synthase small subunit: PC41400_22670.
2. Carbamoyl phosphate => N-Carbamoyl-L-aspartate. Carbamoyl phosphate + L-Aspartate <=> Orthophosphate + N-Carbamoyl-L-aspartate (R01397, EC 2.1.3.2). Catalysed by aspartate carbamoyltransferase catalytic subunit: PC41400_22680.
3. N-Carbamoyl-L-aspartate <=> (S)-Dihydroorotate. (S)-Dihydroorotate + H2O <=> N-Carbamoyl-L-aspartate (R01993, EC 3.5.2.3). Catalysed by dihydroorotase: PC41400_10815, PC41400_17015, PC41400_22675.
4. (S)-Dihydroorotate <=> Orotate. (S)-Dihydroorotate + Quinone <=> Orotate + Hydroquinone (R01868, EC 1.3.5.2). Catalysed by dihydroorotate dehydrogenase: PC41400_10125, PC41400_15635.
5. Orotate + 5-Phospho-alpha-D-ribose 1-diphosphate <=> Orotidine 5'-phosphate. Orotidine 5'-phosphate + Diphosphate <=> Orotate + 5-Phospho-alpha-D-ribose 1-diphosphate (R01870, EC 2.4.2.10). Catalysed by orotate phosphoribosyltransferase: PC41400_22655.
6. Orotidine 5'-phosphate => UMP. Orotidine 5'-phosphate <=> UMP + CO2 (R00965, EC 4.1.1.23). Catalysed by orotidine-5'-phosphate decarboxylase: PC41400_22660.

## Further reactions
- Uracil => UMP. UMP + Diphosphate <=> Uracil + 5-Phospho-alpha-D-ribose 1-diphosphate (R00966, EC 2.4.2.9). Catalysed by uracil phosphoribosyltransferase: PC41400_02390; pyrimidine operon attenuation protein / uracil phosphoribosyltransferase: PC41400_22685.
- UMP => Uridine. UMP + H2O <=> Uridine + Orthophosphate (R00963, EC 3.1.3.5). Catalysed by 2',3'-cyclic-nucleotide 2'-phosphodiesterase / 3'-nucleotidase / 5'-nucleotidase: PC41400_00725.
- Uridine => UMP. ATP + Uridine <=> ADP + UMP (R00964, EC 2.7.1.48). Catalysed by uridine kinase: PC41400_20625.
- Uridine => UMP. UTP + Uridine <=> UDP + UMP (R00967). Catalysed by uridine kinase: PC41400_20625.
- Uridine => UMP. GTP + Uridine <=> GDP + UMP (R00968, EC 2.7.1.48). Catalysed by uridine kinase: PC41400_20625.
- Uridine => UMP. ITP + Uridine <=> IDP + UMP (R00970). Catalysed by uridine kinase: PC41400_20625.
- Uridine => Uracil. Uridine + H2O <=> Uracil + D-Ribose (R01080, EC 3.2.2.3, 3.2.2.8). Catalysed by non-specific riboncleoside hydrolase: PC41400_19105.
- Uridine <=> Uracil. Uridine + Orthophosphate <=> Uracil + alpha-D-Ribose 1-phosphate (R01876, EC 2.4.2.2). Catalysed by pyrimidine-nucleoside phosphorylase: deoA (PC41400_28605); purine/pyrimidine-nucleoside phosphorylase: PC41400_05635.
- Uridine => UMP. dGTP + Uridine <=> dGDP + UMP (R01880). Catalysed by uridine kinase: PC41400_20625.
- Uridine => UMP. dTTP + Uridine <=> dTDP + UMP (R02097). Catalysed by uridine kinase: PC41400_20625.
- Uridine => UMP. dCTP + Uridine <=> dCDP + UMP (R02327). Catalysed by uridine kinase: PC41400_20625.
- Uridine => UMP. dUTP + Uridine <=> dUDP + UMP (R02332). Catalysed by uridine kinase: PC41400_20625.
- dUMP => dUDP. ATP + dUMP <=> ADP + dUDP (R02098, EC 2.7.4.9). Catalysed by dTMP kinase: PC41400_03005, PC41400_14865.
- dUMP => Deoxyuridine. dUMP + H2O <=> Deoxyuridine + Orthophosphate (R02102, EC 3.1.3.5, 3.1.3.89). Catalysed by 2',3'-cyclic-nucleotide 2'-phosphodiesterase / 3'-nucleotidase / 5'-nucleotidase: PC41400_00725; 5'-deoxynucleotidase: PC41400_08740.
- Deoxyuridine => dUMP. ATP + Deoxyuridine <=> ADP + dUMP (R02099, EC 2.7.1.21). Catalysed by thymidine kinase: PC41400_04820.
- Deoxyuridine <=> Uracil. Deoxyuridine + Orthophosphate <=> Uracil + 2-Deoxy-D-ribose 1-phosphate (R02484, EC 2.4.2.2). Catalysed by pyrimidine-nucleoside phosphorylase: deoA.
- dTMP => Thymidine. dTMP + H2O <=> Thymidine + Orthophosphate (R01569, EC 3.1.3.5, 3.1.3.89). Catalysed by 2',3'-cyclic-nucleotide 2'-phosphodiesterase / 3'-nucleotidase / 5'-nucleotidase: PC41400_00725; 5'-deoxynucleotidase: PC41400_08740.
- Thymidine => dTMP. ATP + Thymidine <=> ADP + dTMP (R01567, EC 2.7.1.21). Catalysed by thymidine kinase: PC41400_04820.
- Thymidine <=> Thymine + 2-Deoxy-D-ribose 1-phosphate. Thymidine + Orthophosphate <=> Thymine + 2-Deoxy-D-ribose 1-phosphate (R01570, EC 2.4.2.2). Catalysed by pyrimidine-nucleoside phosphorylase: deoA; purine/pyrimidine-nucleoside phosphorylase: PC41400_05635.
- dTTP => dTMP. dTTP + H2O <=> dTMP + Diphosphate (R11323, EC 3.6.1.-). Catalysed by nucleoside triphosphate pyrophosphatase: PC41400_24440.
- UTP => UMP. UTP + H2O <=> UMP + Diphosphate (R00662, EC 3.6.1.-). Catalysed by nucleoside triphosphate pyrophosphatase: PC41400_24440.
- UTP => dUTP. UTP + Formate <=> dUTP + CO2 + H2O (R11635, EC 1.1.98.6). Catalysed by ribonucleoside-triphosphate reductase (formate): nrdD (PC41400_26835).
- CTP => CMP. CTP + H2O <=> CMP + Diphosphate (R00515, EC 3.6.1.-). Catalysed by nucleoside triphosphate pyrophosphatase: PC41400_24440.
- Cytosine <=> Cytidine. Cytidine + Orthophosphate <=> Cytosine + alpha-D-Ribose 1-phosphate (R02296, EC 2.4.2.2). Catalysed by pyrimidine-nucleoside phosphorylase: deoA; purine/pyrimidine-nucleoside phosphorylase: PC41400_05635.
- Cytidine => CMP. ATP + Cytidine <=> ADP + CMP (R00513, EC 2.7.1.48). Catalysed by uridine kinase: PC41400_20625.
- CMP => Cytidine. CMP + H2O <=> Cytidine + Orthophosphate (R00511, EC 3.1.3.5). Catalysed by 2',3'-cyclic-nucleotide 2'-phosphodiesterase / 3'-nucleotidase / 5'-nucleotidase: PC41400_00725.
- Cytidine => CMP. UTP + Cytidine <=> UDP + CMP (R00516). Catalysed by uridine kinase: PC41400_20625.
- CMP <=> CDP. ATP + CMP <=> ADP + CDP (R00512, EC 2.7.4.25). Catalysed by CMP/dCMP kinase: PC41400_11655.
- dCMP => dUMP. dCMP + H2O <=> dUMP + Ammonia (R01663, EC 3.5.4.12). Catalysed by dCMP deaminase: PC41400_23465.
- dCMP => Deoxycytidine. dCMP + H2O <=> Deoxycytidine + Orthophosphate (R01664, EC 3.1.3.5, 3.1.3.89). Catalysed by 2',3'-cyclic-nucleotide 2'-phosphodiesterase / 3'-nucleotidase / 5'-nucleotidase: PC41400_00725; 5'-deoxynucleotidase: PC41400_08740.
- dCMP <=> dCDP. ATP + dCMP <=> ADP + dCDP (R01665, EC 2.7.4.25). Catalysed by CMP/dCMP kinase: PC41400_11655.
- 2'-Deoxy-5-hydroxymethylcytidine-5'-diphosphate => 2'-Deoxy-5-hydroxymethylcytidine-5'-triphosphate. 2'-Deoxy-5-hydroxymethylcytidine-5'-diphosphate + ATP <=> 2'-Deoxy-5-hydroxymethylcytidine-5'-triphosphate + ADP (R00139, EC 2.7.4.6). Catalysed by nucleoside-diphosphate kinase: PC41400_11790.
- Deoxycytidine => Deoxyuridine. Deoxycytidine + H2O <=> Deoxyuridine + Ammonia (R02485, EC 3.5.4.5). Catalysed by cytidine deaminase: PC41400_23115, PC41400_28625.
- Cytidine => CMP. GTP + Cytidine <=> GDP + CMP (R00517, EC 2.7.1.48). Catalysed by uridine kinase: PC41400_20625.
- Cytidine => CMP. dATP + Cytidine <=> dADP + CMP (R01548). Catalysed by uridine kinase: PC41400_20625.
- Cytidine => Uridine. Cytidine + H2O <=> Uridine + Ammonia (R01878, EC 3.5.4.5). Catalysed by cytidine deaminase: PC41400_23115, PC41400_28625.
- Cytidine => CMP. dGTP + Cytidine <=> dGDP + CMP (R02091). Catalysed by uridine kinase: PC41400_20625.
- Cytidine => Cytosine. Cytidine + H2O <=> Cytosine + D-Ribose (R02137, EC 3.2.2.8). Catalysed by non-specific riboncleoside hydrolase: PC41400_19105.
- Cytidine => CMP. dCTP + Cytidine <=> dCDP + CMP (R02371). Catalysed by uridine kinase: PC41400_20625.
- Cytidine => CMP. dUTP + Cytidine <=> dUDP + CMP (R02372). Catalysed by uridine kinase: PC41400_20625.
- CTP => dCTP. CTP + Formate <=> dCTP + CO2 + H2O (R11636, EC 1.1.98.6). Catalysed by ribonucleoside-triphosphate reductase (formate): nrdD.
- 2',3'-Cyclic UMP => 3'-UMP. 2',3'-Cyclic UMP + H2O <=> 3'-UMP (R03538, EC 3.1.4.16). Catalysed by 2',3'-cyclic-nucleotide 2'-phosphodiesterase / 3'-nucleotidase: PC41400_15240; 2',3'-cyclic-nucleotide 2'-phosphodiesterase / 3'-nucleotidase / 5'-nucleotidase: PC41400_00725; 2',3'-cyclic-nucleotide 2'-phosphodiesterase: PC41400_21040.
- 3'-UMP => Uridine. 3'-UMP + H2O <=> Uridine + Orthophosphate (R01877, EC 3.1.3.6). Catalysed by 2',3'-cyclic-nucleotide 2'-phosphodiesterase / 3'-nucleotidase: PC41400_15240; 2',3'-cyclic-nucleotide 2'-phosphodiesterase / 3'-nucleotidase / 5'-nucleotidase: PC41400_00725.
- 2',3'-Cyclic CMP => 3'-CMP. 2',3'-Cyclic CMP + H2O <=> 3'-CMP (R03929, EC 3.1.4.16). Catalysed by 2',3'-cyclic-nucleotide 2'-phosphodiesterase / 3'-nucleotidase: PC41400_15240; 2',3'-cyclic-nucleotide 2'-phosphodiesterase / 3'-nucleotidase / 5'-nucleotidase: PC41400_00725; 2',3'-cyclic-nucleotide 2'-phosphodiesterase: PC41400_21040.
- 3'-CMP => Cytidine. 3'-CMP + H2O <=> Cytidine + Orthophosphate (R02370, EC 3.1.3.6). Catalysed by 2',3'-cyclic-nucleotide 2'-phosphodiesterase / 3'-nucleotidase: PC41400_15240; 2',3'-cyclic-nucleotide 2'-phosphodiesterase / 3'-nucleotidase / 5'-nucleotidase: PC41400_00725.

## Modules complete in this genome
- Pyrimidine ribonucleotide biosynthesis, UMP => UDP/UTP,CDP/CTP (M00052)
- Deoxyribonucleotide biosynthesis, ADP/GDP/CDP/UDP => dATP/dGTP/dCTP/dUTP (M00053)
- Pyrimidine deoxyribonucleotide biosynthesis, UDP => dTTP (M00938)
